Organism: Scytalidium lignicola. Proteins placed by automatic annotation (unreviewed entries).

Member: very-long-chain (3R)-3-hydroxyacyl-CoA dehydratase (EC 4.2.1.134). Genes: B7463_g7486 (A0A3E2H6E2)
  a very-long-chain (3R)-3-hydroxyacyl-CoA = a very-long-chain (2E)-enoyl-CoA + H2O [RHEA:45812]
Other members. Genes: B7463_g9962 (A0A3E2GZ27)

Pathway: fatty acid biosynthesis (lipid metabolism) in Scytalidium lignicola.
